N(7)-methylguanine-tRNA biosynthesis in Mesorhizobium neociceri

Class: tRNA modification. Proteins placed by automatic annotation (unreviewed entries).

Member: tRNA (guanine(46)-N(7))-methyltransferase (EC 2.1.1.33). Genes: trmB (H0241_05100, A0A838B2A0)
  guanosine(46) in tRNA + S-adenosyl-L-methionine = N(7)-methylguanosine(46) in tRNA + S-adenosyl-L-homocysteine [RHEA:42708]
